Isopentenyl diphosphate biosynthesis via DXP pathway in Cohnella faecalis

Class: Isoprenoid biosynthesis. Proteins placed by automatic annotation (unreviewed entries).

Sub-pathway: isopentenyl diphosphate from 1-deoxy-D-xylulose 5-phosphate
Step 1 of 6: 1-deoxy-D-xylulose-5-phosphate reductoisomerase (EC 1.1.1.267). Genes: dxr (D3H35_11565, A0A398CPU9)
  2-C-methyl-D-erythritol 4-phosphate + NADP(+) = 1-deoxy-D-xylulose 5-phosphate + NADPH + H(+) [RHEA:13717]
Step 2 of 6: 2-C-methyl-D-erythritol 4-phosphate cytidylyltransferase (EC 2.7.7.60). Genes: ispD (D3H35_30025, A0A398CKY1)
  2-C-methyl-D-erythritol 4-phosphate + CTP + H(+) = 4-CDP-2-C-methyl-D-erythritol + diphosphate [RHEA:13429]
Step 3 of 6: 4-(cytidine 5'-diphospho)-2-C-methyl-D-erythritol kinase (EC 2.7.1.148). Genes: ispE (D3H35_23820, A0A398CFX4)
  4-CDP-2-C-methyl-D-erythritol + ATP = 4-CDP-2-C-methyl-D-erythritol 2-phosphate + ADP + H(+) [RHEA:18437]
Step 5 of 6: (E)-4-hydroxy-3-methylbut-2-enyl-diphosphate synthase (flavodoxin) (EC 1.17.7.3). Genes: ispG (D3H35_07985, A0A398CRK4)
  (2E)-4-hydroxy-3-methylbut-2-enyl diphosphate + oxidized [flavodoxin] + H2O + 2 H(+) = 2-C-methyl-D-erythritol 2,4-cyclic diphosphate + reduced [flavodoxin] [RHEA:43604]
